Cell cycle - Rissa tridactyla (black-legged kittiwake)
KEGG pathway rtd04110
Organism: Rissa tridactyla (black-legged kittiwake) (Eukaryotes > Animals > Birds > other Neoaves)
Derived from the reference map by orthology, which does not show that the pathway is active here.
Class: Cellular Processes > Cell growth and death

Mitotic cell cycle progression is accomplished through a reproducible sequence of events, DNA replication (S phase) and mitosis (M phase) separated temporally by gaps known as G1 and G2 phases. Cyclin-dependent kinases (CDKs) are key regulatory enzymes, each consisting of a catalytic CDK subunit and an activating cyclin subunit. CDKs regulate the cell's progression through the phases of the cell cycle by modulating the activity of key substrates. Downstream targets of CDKs include transcription factor E2F and its regulator Rb. Precise activation and inactivation of CDKs at specific points in the cell cycle are required for orderly cell division. Cyclin-CDK inhibitors (CKIs), such as p16Ink4a, p15Ink4b, p27Kip1, and p21Cip1, are involved in the negative regulation of CDK activities, thus providing a pathway through which the cell cycle is negatively regulated. Eukaryotic cells respond to DNA damage by activating signaling pathways that promote cell cycle arrest and DNA repair. In response to DNA damage, the checkpoint kinase ATM phosphorylates and activates Chk2, which in turn directly phosphorylates and activates p53 tumor suppressor protein. p53 and its transcriptional targets play an important role in both G1 and G2 checkpoints. ATR-Chk1-mediated protein degradation of Cdc25A protein phosphatase is also a mechanism conferring intra-S-phase checkpoint activation.

Interactions and regulation (reference wiring, genes placed by orthology):
Key: -> activation, -| inhibition, => induced expression, =| repressed expression, --- binding, -+- dissociation, ..> indirect effect, -/- lost interaction, ... state change.
GSK3B -| CCND1/CCND2/CCND3 (phosphorylation)
the complex of RBL1 + E2F5/E2F4 + TFDP1/TFDP2 =| MYC
MYC -| ZBTB17
ZBTB17 => CDKN2B/128903034 [CDKN2B]
CDKN2B/128903034 [CDKN2B] -| the complex of CDK6/128903864 [CDK4] + CCND1/CCND2/CCND3
the complex of CDK6/128903864 [CDK4] + CCND1/CCND2/CCND3 -| RBL1/RBL2; RB1 (phosphorylation)
RBL1/RBL2 -+- the complex of TFDP1/TFDP2 + E2F5/E2F4
RB1 -+- the complex of TFDP1/TFDP2 + E2F1/E2F3/128918883 [transcription factor E2F2]
the complex of TFDP1/TFDP2 + E2F1/E2F3/128918883 [transcription factor E2F2] => CCNE2/CCNE1
SMAD3/128902009 [SMAD2] => CDKN2B/128903034 [CDKN2B]; CDKN1A/128904447 [CDKN1A]
SMAD3/128902009 [SMAD2] =| MYC
CDKN1A/128904447 [CDKN1A] -| the complex of CDK6/128903864 [CDK4] + CCND1/CCND2/CCND3; CCNE2/CCNE1; CCNA2/CCNA1
CCNE2/CCNE1 -| CDKN1C/128918286 [CDKN1B]; RB1 (phosphorylation)
CDKN1C/128918286 [CDKN1B] --- the complex of CDK6/128903864 [CDK4] + CCND1/CCND2/CCND3
CDKN1C/128918286 [CDKN1B] -| CCNA2/CCNA1
CCNA2/CCNA1 -| CDC6; RB1; E2F1/E2F3/128918883 [transcription factor E2F2]; FZR1 (phosphorylation)
TGFB2/TGFB3 -> SMAD3/128902009 [SMAD2] (indirect effect)
the complex of SKP1/CUL1/RBX1 + SKP2 -| CDKN1C/128918286 [CDKN1B]; CDKN1A/128904447 [CDKN1A] (ubiquitination)
MDM2 -| RB1
ATM/ATR -> CHEK2/128918724 [CHEK1] (phosphorylation)
CHEK2/128918724 [CHEK1] -| CDC25A; CDC25B (phosphorylation)
CDC25A -> CDK6/128903864 [CDK4]; CDK1 (dephosphorylation)
CDC25B -> CDK1 (dephosphorylation)
TTK -> MAD1L1 (phosphorylation)
MAD1L1 -> MAD2L1/MAD2L2
CDKN2C -| the complex of CDK6/128903864 [CDK4] + CCND1/CCND2/CCND3
GADD45B/GADD45G/GADD45A -> PCNA
GADD45B/GADD45G/GADD45A -| CCNB1/CCNB2/CCNB3
PCNA -| the complex of CDK6/128903864 [CDK4] + CCND1/CCND2/CCND3
SFN -| CCNB1/CCNB2/CCNB3
BUB1 --- BUB3
YWHAZ group (YWHAZ, YWHAQ, YWHAB, YWHAE, YWHAG, YWHAH) --- CDC25B
the complex of BUB1B + MAD2L1/MAD2L2 + BUB3 -| ANAPC1 group (ANAPC1, ANAPC2, CDC27, ANAPC5, CDC16, ANAPC7, CDC23, ANAPC10, ANAPC11, CDC26, ANAPC13, ANAPC15, ANAPC16, 128910581 [APC4])
the complex of CDC20 + ANAPC1 group -| PTTG1 (ubiquitination)
the complex of CDC20 + ANAPC1 group -> the complex of FZR1 + ANAPC1 group (indirect effect)
PTTG1 -| ESPL1
ESPL1 -| the complex of SMC3 + STAG1/STAG2/128904508 [STAG1_2] + RAD21 + SMC1B
the complex of FZR1 + ANAPC1 group -| PLK1 (ubiquitination)
PLK1 -> CDC25B (phosphorylation)
the complex of CDK7 + CCNH -> CDK1 (phosphorylation)
the complex of CDK1 + CCNA2/CCNA1 phosphorylates RB1
the complex of CDK1 + CCNB1/CCNB2/CCNB3 -> PLK1 (phosphorylation)
the complex of SKP1/CUL1/RBX1 + SKP2 -| CCNE2/CCNE1 (ubiquitination)
ABL1 --- RB1
HDAC2/HDAC1 --- RB1
WEE1/WEE2 -| CDK1 (phosphorylation)
CDKN1A/128904447 [CDKN1A] -| FBXO5 (indirect effect)
the complex of FBXO5 + ANAPC1 group -| FZR1
CDC14B/CDC14A -> the complex of FZR1 + ANAPC1 group (dephosphorylation)

Genes:
CDK1 (128911204): cyclin-dependent kinase 1 [K02087; EC 2.7.11.22, 2.7.11.23]
128903864: LOW QUALITY PROTEIN: cyclin-dependent kinase 4-like [K02089; EC 2.7.11.22]
CDK6 (128905179): cyclin-dependent kinase 6 [K02091; EC 2.7.11.22]
BUB1 (128907938): mitotic checkpoint serine/threonine-protein kinase BUB1 isoform X1 [K02178; EC 2.7.11.1]
BUB3 (128911323): cell cycle arrest protein BUB3 [K02180]
CDK7 (128902460): cyclin-dependent kinase 7 isoform X1 [K02202; EC 2.7.11.22, 2.7.11.23]
MCM5 (128904507): DNA replication licensing factor MCM5 [K02209; EC 5.6.2.3]
MCM4 (128905306): DNA replication licensing factor MCM4 [K02212; EC 5.6.2.3]
CDC6 (128903521): cell division control protein 6 [K02213]
CDC7 (128914086): cell division cycle 7-related protein kinase isoform X1 [K02214; EC 2.7.11.1]
128918724: uncharacterized protein LOC128918724 [K02216; EC 2.7.11.1]
ESPL1 (128903827): LOW QUALITY PROTEIN: separin [K02365; EC 3.4.22.49]
MAD2L1 (128909832): mitotic spindle assembly checkpoint protein MAD2 [K02537]
MCM2 (128915872): DNA replication licensing factor MCM2 [K02540; EC 5.6.2.3]
MCM3 (128907906): DNA replication licensing factor MCM3 [K02541; EC 5.6.2.3]
MCM6 (128912915): DNA replication licensing factor MCM6 isoform X1 [K02542; EC 5.6.2.3]
ORC1 (128913268): origin recognition complex subunit 1 [K02603]
ORC2 (128912441): origin recognition complex subunit 2 [K02604]
ORC3 (128907431): origin recognition complex subunit 3 [K02605]
ORC4 (128912251): origin recognition complex subunit 4 [K02606]
ORC5 (128915136): origin recognition complex subunit 5 isoform X1 [K02607]
ORC6 (128908827): origin recognition complex subunit 6 [K02608]
GSK3B (128917695): glycogen synthase kinase-3 beta isoform X1 [K03083; EC 2.7.11.26]
SKP1 (128915934): S-phase kinase-associated protein 1 [K03094]
CUL1 (128906342): cullin-1 isoform X1 [K03347]
ANAPC1 (128907089): anaphase-promoting complex subunit 1 isoform X1 [K03348]
ANAPC2 (128917509): anaphase-promoting complex subunit 2 [K03349]
CDC27 (128919162): cell division cycle protein 27 homolog isoform X1 [K03350]
128910581: anaphase-promoting complex subunit 4-like isoform X1 [K03351]
ANAPC5 (128916912): anaphase-promoting complex subunit 5 [K03352]
CDC16 (128917016): cell division cycle protein 16 homolog isoform X1 [K03353]
ANAPC7 (128916919): anaphase-promoting complex subunit 7 isoform X1 [K03354]
CDC23 (128916289): cell division cycle protein 23 homolog [K03355]
ANAPC10 (128910577): anaphase-promoting complex subunit 10 isoform X1 [K03357]
ANAPC11 (128917888): anaphase-promoting complex subunit 11 [K03358]
CDC26 (128917594): anaphase-promoting complex subunit CDC26 [K03359]
CDC20 (128913556): cell division cycle protein 20 homolog isoform X1 [K03363]
FZR1 (128900599): fizzy-related protein homolog isoform X1 [K03364]
RBX1 (128901312): E3 ubiquitin-protein ligase RBX1 [K03868; EC 2.3.2.32]
SKP2 (128902479): S-phase kinase-associated protein 2 [K03875]
MYC (128906254): myc proto-oncogene protein [K04377]
PPP2CB (128910009): serine\/threonine-protein phosphatase 2A catalytic subunit beta isoform [K04382; EC 3.1.3.16]
PPP2CA (128916091): serine\/threonine-protein phosphatase 2A catalytic subunit alpha isoform [K04382; EC 3.1.3.16]
GADD45B (128900581): growth arrest and DNA-damage-inducible protein [K04402]
GADD45G (128902650): growth arrest and DNA-damage-inducible protein [K04402]
GADD45A (128913856): growth arrest and DNA-damage-inducible protein [K04402]
EP300 (128905360): histone acetyltransferase p300 [K04498; EC 2.3.1.48]
CREBBP (128914368): CREB-binding protein isoform X1 [K04498; EC 2.3.1.48]
128902009: mothers against decapentaplegic homolog 2 isoform X1 [K04500]
CCND1 (128908362): G1/S-specific cyclin-D1 [K04503]
RBL1 (128916512): retinoblastoma-like protein 1 [K04681]
E2F5 (128905222): transcription factor E2F4/5 [K04682]
E2F4 (128909134): transcription factor E2F4/5 [K04682]
TFDP1 (128912384): transcription factor Dp-1 [K04683]
128903034: cyclin-dependent kinase inhibitor 2B [K04685]
CDKN2B (128903036): cyclin-dependent kinase inhibitor 2B [K04685]
ATM (128907125): serine-protein kinase ATM isoform X1 [K04728; EC 2.7.11.1]
PCNA (128900162): proliferating cell nuclear antigen [K04802]
CDC25B (128910456): M-phase inducer phosphatase 2 isoform X1 [K05866; EC 3.1.3.48]
CCNB1 (128902420): G2/mitotic-specific cyclin-B1 [K05868]
HDAC2 (128907110): histone deacetylase 2 [K06067; EC 3.5.1.98]
HDAC1 (128919003): histone deacetylase 1 [K06067; EC 3.5.1.98]
RB1 (128904457): retinoblastoma-associated protein isoform X1 [K06618]
ABL1 (128917456): tyrosine-protein kinase ABL1 isoform X1 [K06619; EC 2.7.10.2]
E2F3 (128906063): transcription factor E2F3 [K06620]
CDKN2C (128914229): cyclin-dependent kinase inhibitor 2C [K06622]
128918286: cyclin-dependent kinase inhibitor 1B [K06624]
CDKN1A (128900424): cyclin-dependent kinase inhibitor 1A [K06625]
128904447: cyclin-dependent kinase inhibitor 1A [K06625]
CCNE2 (128905232): G1/S-specific cyclin-E1 [K06626]
CCNE1 (128909448): G1/S-specific cyclin-E1 [K06626]
CCNA2 (128910349): cyclin-A [K06627]
CCNA1 (128917401): cyclin-A [K06627]
CDC45 (128917284): cell division control protein 45 [K06628]
DBF4 (128905698): protein DBF4 [K06629]
DBF4B (128919303): protein DBF4 [K06629]
YWHAE (128913024): 14-3-3 protein epsilon isoform X1 [K06630]
PLK1 (128914065): serine/threonine-protein kinase PLK1 [K06631; EC 2.7.11.21]
WEE1 (128909332): wee1-like protein kinase isoform X1 [K06632; EC 2.7.11.1]
WEE2 (128910304): wee1-like protein kinase 2 [K06632; EC 2.7.11.1]
CCNH (128902149): cyclin H [K06634]
PTTG1 (128916126): securin [K06635]
SMC1B (128914960): structural maintenance of chromosome 1 [K06636]
BUB1B (128908470): mitotic checkpoint serine/threonine-protein kinase BUB1 beta isoform X1 [K06637; EC 2.7.11.1]
CDC14B (128903128): dual specificity protein phosphatase CDC14B isoform X1 [K06639; EC 3.1.3.16, 3.1.3.48]
CDC14A (128913314): dual specificity protein phosphatase CDC14A isoform X1 [K06639; EC 3.1.3.16, 3.1.3.48]
ATR (128911238): serine/threonine-protein kinase ATR isoform X1 [K06640; EC 2.7.11.1]
CHEK2 (128917243): serine/threonine-protein kinase Chk2 isoform X1 [K06641; EC 2.7.11.1]
PRKDC (128905305): DNA-dependent protein kinase catalytic subunit isoform X1 [K06642; EC 2.7.11.1]
MDM2 (128907953): E3 ubiquitin-protein ligase Mdm2 isoform X1 [K06643; EC 2.3.2.27]
SFN (128918842): 14-3-3 protein sigma [K06644]
CDC25A (128904788): M-phase inducer phosphatase 1 [K06645; EC 3.1.3.48]
SMC3 (128911826): structural maintenance of chromosome 3 (chondroitin sulfate proteoglycan 6) [K06669]
RAD21 (128905980): cohesin complex subunit SCC1 [K06670]
128904508: cohesin complex subunit SA-1/2 [K06671]
STAG1 (128911553): cohesin complex subunit SA-1/2 [K06671]
STAG2 (128915336): cohesin complex subunit SA-1/2 [K06671]
128902005: cohesin loading factor subunit SCC2 [K06672]
NIPBL (128902558): cohesin loading factor subunit SCC2 [K06672]
MAD1L1 (128913813): mitotic spindle assembly checkpoint protein MAD1 [K06679]
TTK (128906717): dual specificity protein kinase TTK [K08866; EC 2.7.12.1]
128918883: transcription factor E2F2 [K09389]
TFDP2 (128911199): transcription factor Dp-2 [K09392]
CDKN1C (128908982): cyclin-dependent kinase inhibitor 1C [K09993]
CCND2 (128916624): G1/S-specific cyclin-D2 [K10151]
CCND3 (128900226): G1/S-specific cyclin-D3 [K10152]
FBXO5 (128907289): F-box only protein 5 isoform X1 [K10292]
ZBTB17 (128918432): zinc finger and BTB domain-containing protein 17 isoform X1 [K10500]
CDT1 (128909600): chromatin licensing and DNA replication factor 1 [K10727]
ATRX (128914677): transcriptional regulator ATRX [K10779]
MAU2 (128900760): MAternally affected uncoordination [K11266]
PDS5B (128908504): sister chromatid cohesion protein PDS5 [K11267]
PDS5A (128909889): sister chromatid cohesion protein PDS5 [K11267]
ESCO1 (128904755): N-acetyltransferase [K11268; EC 2.3.1.-]
ESCO2 (128906670): N-acetyltransferase [K11268; EC 2.3.1.-]
DDX11 (128908153): ATP-dependent DNA helicase DDX11 isoform X1 [K11273; EC 5.6.2.7]
HDAC8 (128914449): histone deacetylase 8 isoform X1 [K11405; EC 3.5.1.98]
128901792: aurora kinase C-like [K11479; EC 2.7.11.1]
KNL1 (128909233): kinetochore scaffold 1 [K11542]
NDC80 (128905962): kinetochore protein NDC80 [K11547]
SGO1 (128905003): shugoshin-like 1 [K11580]
PPP2R5A (128907227): serine\/threonine-protein phosphatase 2A 56 kDa regulatory subunit alpha isoform isoform X1 [K11584]
PPP2R5D (128907971): serine\/threonine-protein phosphatase 2A 56 kDa regulatory subunit delta isoform isoform X1 [K11584]
PPP2R5C (128908195): serine\/threonine-protein phosphatase 2A 56 kDa regulatory subunit gamma isoform isoform X1 [K11584]
PPP2R5E (128909567): serine\/threonine-protein phosphatase 2A 56 kDa regulatory subunit epsilon isoform isoform X1 [K11584]
ANAPC13 (128911418): anaphase-promoting complex subunit 13 [K12456]
TGFB2 (128907397): transforming growth factor beta-2 [K13376]
TGFB3 (128908670): transforming growth factor beta-3 [K13377]
MAD2L2 (128918302): mitotic spindle assembly checkpoint protein MAD2B [K13728]
YWHAZ (128905076): 14-3-3 protein zeta/delta [K16197]
YWHAQ (128907026): 14-3-3 protein theta [K16197]
YWHAB (128916601): 14-3-3 protein beta/alpha [K16197]
YWHAG (128912760): 14-3-3 protein gamma [K16198]
YWHAH (128917188): 14-3-3 protein eta [K16198]
RBL2 (128909670): retinoblastoma-like protein 2 [K16332]
E2F1 (128916433): transcription factor E2F1 [K17454]
CCNB2 (128914894): G2/mitotic-specific cyclin-B2 [K21770]
CCNB3 (128914444): G2/mitotic-specific cyclin-B3 [K21771]
TRIP13 (128905300): pachytene checkpoint protein 2 [K22399]
SMAD3 (128914494): mothers against decapentaplegic homolog 3 [K23605]
WAPL (128911667): wings apart-like protein [K25163]
ANAPC15 (128914241): anaphase-promoting complex subunit 15 [K25228]
ANAPC16 (128910899): anaphase-promoting complex subunit 16 isoform X1 [K25229]
MAD2L1BP (128907508): MAD2L1-binding protein [K26093]
MTBP (128906271): Mdm2-binding protein [K26116]
TICRR (128915208): Treslin [K26117]
